One subsystem of EMBL GEMs Sphingorhabdus flavimaris SMR4y, a genome-scale metabolic model of Sphingorhabdus flavimaris SMR4y: 54 reactions and 35 genes.
The model file names no subsystems; reactions are grouped by the subsystem or pathway that their identifiers have in BiGG, VMH, KEGG or MetaCyc, so a group may be only a fragment of its pathway.

reaction | equation | compartment | EC | gene rule | PMID
Acyl-CoA dehydrogenase (butanoyl-CoA) | Butanoyl-CoA + Flavin adenine dinucleotide oxidized <-> Crotonoyl-CoA + Flavin adenine dinucleotide reduced | cytosol | 1.3.99.3 | WP_089132755.1 or WP_089132978.1 or WP_089133325.1 or WP_089133486.1 or WP_089133665.1 | -
3-hydroxyacyl-CoA dehydratase (3-hydroxybutanoyl-CoA) | (S)-3-Hydroxybutanoyl-CoA <-> Crotonoyl-CoA + H2O | cytosol | 4.2.1.55 | WP_089131783.1 or WP_089131831.1 or WP_089132022.1 or WP_089132163.1 or WP_089132391.1 or WP_089133260.1 or WP_089134889.1 or WP_089134891.1 | -
Acyl-CoA dehydrogenase (hexanoyl-CoA) | Flavin adenine dinucleotide oxidized + Hexanoyl-CoA (n-C6:0CoA) <-> Flavin adenine dinucleotide reduced + Trans-Hex-2-enoyl-CoA | cytosol | 1.3.99.3 | WP_089132755.1 or WP_089132978.1 or WP_089133325.1 or WP_089133486.1 or WP_089133665.1 | -
3-hydroxyacyl-CoA dehydratase (3-hydroxyhexanoyl-CoA) | (S)-3-Hydroxyhexanoyl-CoA <-> H2O + Trans-Hex-2-enoyl-CoA | cytosol | 4.2.1.74 | WP_089131783.1 or WP_089131831.1 or WP_089132022.1 or WP_089132163.1 or WP_089132391.1 or WP_089133260.1 or WP_089133340.1 or WP_089133497.1 or WP_089134889.1 or WP_089134891.1 | -
Acyl-CoA dehydrogenase (octanoyl-CoA) | Flavin adenine dinucleotide oxidized + Octanoyl-CoA (n-C8:0CoA) <-> Flavin adenine dinucleotide reduced + Trans-Oct-2-enoyl-CoA | cytosol | 1.3.99.3 | WP_089132755.1 or WP_089132978.1 or WP_089133325.1 or WP_089133486.1 or WP_089133665.1 | -
3-hydroxyacyl-CoA dehydratase (3-hydroxyoctanoyl-CoA) | (S)-3-Hydroxyoctanoyl-CoA <-> H2O + Trans-Oct-2-enoyl-CoA | cytosol | 4.2.1.74 | WP_089131783.1 or WP_089131831.1 or WP_089132022.1 or WP_089132163.1 or WP_089132391.1 or WP_089133260.1 or WP_089133340.1 or WP_089133497.1 or WP_089134889.1 or WP_089134891.1 | -
Acyl-CoA dehydrogenase (dodecanoyl-CoA) | Dodecanoyl-CoA (n-C12:0CoA) + Flavin adenine dinucleotide oxidized -> Trans-Dodec-2-enoyl-CoA + Flavin adenine dinucleotide reduced | cytosol | 1.3.99.3 | WP_089132755.1 or WP_089132978.1 or WP_089133325.1 or WP_089133486.1 or WP_089133665.1 | -
3-hydroxyacyl-CoA dehydratase (3-hydroxydodecanoyl-CoA) | (S)-3-Hydroxydodecanoyl-CoA <-> Trans-Dodec-2-enoyl-CoA + H2O | cytosol | 4.2.1.74 | WP_089131783.1 or WP_089131831.1 or WP_089132022.1 or WP_089132163.1 or WP_089132391.1 or WP_089133260.1 or WP_089134889.1 or WP_089134891.1 | -
Acyl-CoA dehydrogenase (tetradecanoyl-CoA) | Flavin adenine dinucleotide oxidized + Tetradecanoyl-CoA (n-C14:0CoA) <-> Flavin adenine dinucleotide reduced + Trans-Tetradec-2-enoyl-CoA | cytosol | 1.3.99.3 | WP_089132755.1 or WP_089132978.1 or WP_089133325.1 or WP_089133486.1 or WP_089133665.1 | -
3-cis-2-trans-enoyl-CoA isomerase | Tetradecenoyl-CoA (n-C14:1CoA) <-> Trans-Tetradec-2-enoyl-CoA | cytosol | 5.3.3.8 | WP_089131783.1 or WP_089132022.1 or WP_089132163.1 or WP_089132391.1 or WP_089133260.1 or WP_089134889.1 or WP_089134891.1 | -
3-hydroxyacyl-CoA dehydratase (3-hydroxytetradecanoyl-CoA) | (S)-3-Hydroxytetradecanoyl-CoA <-> H2O + Trans-Tetradec-2-enoyl-CoA | cytosol | 4.2.1.74 | WP_089131783.1 or WP_089131831.1 or WP_089132022.1 or WP_089132163.1 or WP_089132391.1 or WP_089133260.1 or WP_089133340.1 or WP_089133497.1 or WP_089134889.1 or WP_089134891.1 | -
Acyl-CoA dehydrogenase (octadecanoyl-CoA) | Flavin adenine dinucleotide oxidized + Stearoyl-CoA (n-C18:0CoA) <-> Flavin adenine dinucleotide reduced + Trans-Octadec-2-enoyl-CoA | cytosol | - | WP_089132755.1 or WP_089132978.1 or WP_089133325.1 or WP_089133486.1 or WP_089133665.1 | -
3-cis-2-trans-enoyl-CoA isomerase | Octadecenoyl-CoA (n-C18:1CoA) <-> Trans-Octadec-2-enoyl-CoA | cytosol | 5.3.3.8 | WP_089131783.1 or WP_089132022.1 or WP_089132163.1 or WP_089132391.1 or WP_089133260.1 or WP_089134889.1 or WP_089134891.1 | -
3-hydroxyacyl-CoA dehydratase (3-hydroxyoctadecanoyl-CoA) | (S)-3-Hydroxyoctadecanoyl-CoA <-> H2O + Trans-Octadec-2-enoyl-CoA | cytosol | 4.2.1.134 | WP_089131783.1 or WP_089132022.1 or WP_089132163.1 or WP_089132391.1 or WP_089133260.1 or WP_089134889.1 or WP_089134891.1 | -
3-cis-2-trans-enoyl-CoA isomerase | Hexadecenoyl-CoA (n-C16:1CoA) <-> Trans-Hexadec-2-enoyl-CoA | cytosol | 5.3.3.8 | WP_089131783.1 or WP_089132022.1 or WP_089132163.1 or WP_089132391.1 or WP_089133260.1 or WP_089134889.1 or WP_089134891.1 | -
Acyl-CoA dehydrogenase (hexadecanoyl-CoA) | Flavin adenine dinucleotide oxidized + Palmitoyl-CoA (n-C16:0CoA) <-> Flavin adenine dinucleotide reduced + Trans-Hexadec-2-enoyl-CoA | cytosol | 1.3.99.3 | WP_089132755.1 or WP_089132978.1 or WP_089133325.1 or WP_089133486.1 or WP_089133665.1 | -
3-hydroxyacyl-CoA dehydratase (3-hydroxyhexadecanoyl-CoA) | (S)-3-Hydroxyhexadecanoyl-CoA <-> H2O + Trans-Hexadec-2-enoyl-CoA | cytosol | 4.2.1.74 | WP_089131783.1 or WP_089131831.1 or WP_089132022.1 or WP_089132163.1 or WP_089132391.1 or WP_089133260.1 or WP_089133340.1 or WP_089133497.1 or WP_089134889.1 or WP_089134891.1 | -
Acetyl-CoA C-acetyltransferase | 2 Acetyl-CoA <-> Acetoacetyl-CoA + Coenzyme A | cytosol | 2.3.1.9 | WP_089132023.1 or WP_089133654.1 or WP_089133953.1 or WP_089134031.1 | -
3-hydroxyacyl-CoA dehydrogenase (acetoacetyl-CoA) | Acetoacetyl-CoA + H+ + Nicotinamide adenine dinucleotide - reduced <-> (S)-3-Hydroxybutanoyl-CoA + Nicotinamide adenine dinucleotide | cytosol | 1.1.1.35 | WP_089132391.1 or WP_089133243.1 | -
3-hydroxyacyl-CoA dehydrogenase (acetoacetyl-CoA) | (S)-3-Hydroxybutanoyl-CoA + Nicotinamide adenine dinucleotide -> Acetoacetyl-CoA + H+ + Nicotinamide adenine dinucleotide - reduced | cytosol | 1.1.1.35 | WP_089132019.1 or WP_089132391.1 | -
3-ketoacyl-CoA thiolase | Acetoacetyl-CoA + Coenzyme A -> 2 Acetyl-CoA | cytosol | 2.3.1.9 | WP_089132296.1 or WP_089133953.1 | -
Acetyl-CoA C-acyltransferase (butanoyl-CoA) (r) | Acetyl-CoA + Butanoyl-CoA <-> 3-Oxohexanoyl-CoA + Coenzyme A | cytosol | 2.3.1.9 | WP_089133654.1 or WP_089133953.1 | -
3-hydroxyacyl-CoA dehydrogenase (3-oxohexanoyl-CoA) | 3-Oxohexanoyl-CoA + H+ + Nicotinamide adenine dinucleotide - reduced <-> (S)-3-Hydroxyhexanoyl-CoA + Nicotinamide adenine dinucleotide | cytosol | 1.1.1.35 | WP_089132391.1 or WP_089133243.1 | -
3-hydroxyacyl-CoA dehydrogenase (3-oxohexanoyl-CoA) | (S)-3-Hydroxyhexanoyl-CoA + Nicotinamide adenine dinucleotide -> 3-Oxohexanoyl-CoA + H+ + Nicotinamide adenine dinucleotide - reduced | cytosol | 1.1.1.35 | WP_089132019.1 or WP_089132391.1 | -
Acetyl-CoA C-acyltransferase (hexanoyl-CoA) (r) | Acetyl-CoA + Hexanoyl-CoA (n-C6:0CoA) <-> 3-Oxooctanoyl-CoA + Coenzyme A | cytosol | 2.3.1.9 | WP_089133654.1 or WP_089133953.1 | -
3-hydroxyacyl-CoA dehydrogenase (3-oxooctanoyl-CoA) | 3-Oxooctanoyl-CoA + H+ + Nicotinamide adenine dinucleotide - reduced <-> (S)-3-Hydroxyoctanoyl-CoA + Nicotinamide adenine dinucleotide | cytosol | 1.1.1.35 | WP_089132391.1 or WP_089133243.1 | -
3-hydroxyacyl-CoA dehydrogenase (3-oxooctanoyl-CoA) | (S)-3-Hydroxyoctanoyl-CoA + Nicotinamide adenine dinucleotide -> 3-Oxooctanoyl-CoA + H+ + Nicotinamide adenine dinucleotide - reduced | cytosol | 1.1.1.35 | WP_089132019.1 or WP_089132391.1 | -
Acetyl-CoA C-acyltransferase (octanoyl-CoA) (r) | Acetyl-CoA + Octanoyl-CoA (n-C8:0CoA) <-> 3-Oxodecanoyl-CoA + Coenzyme A | cytosol | 2.3.1.9 | WP_089133654.1 or WP_089133953.1 | -
3-hydroxyacyl-CoA dehydrogenase (3-oxodecanoyl-CoA) | 3-Oxodecanoyl-CoA + H+ + Nicotinamide adenine dinucleotide - reduced <-> (S)-3-Hydroxydecanoyl-CoA + Nicotinamide adenine dinucleotide | cytosol | 1.1.1.35 | WP_089132391.1 or WP_089133243.1 | -
3-hydroxyacyl-CoA dehydratase (3-hydroxydecanoyl-CoA) | (S)-3-Hydroxydecanoyl-CoA <-> Trans-Dec-2-enoyl-CoA + H2O | cytosol | 4.2.1.74 | WP_089131783.1 or WP_089131831.1 or WP_089132022.1 or WP_089132163.1 or WP_089132391.1 or WP_089133260.1 or WP_089133340.1 or WP_089133497.1 or WP_089134889.1 or WP_089134891.1 | -
Acyl-CoA dehydrogenase (decanoyl-CoA) | Decanoyl-CoA (n-C10:0CoA) + Flavin adenine dinucleotide oxidized <-> Trans-Dec-2-enoyl-CoA + Flavin adenine dinucleotide reduced | cytosol | 1.3.99.3 | WP_089132755.1 or WP_089132978.1 or WP_089133325.1 or WP_089133486.1 or WP_089133665.1 | -
3-hydroxyacyl-CoA dehydrogenase (3-oxodecanoyl-CoA) | (S)-3-Hydroxydecanoyl-CoA + Nicotinamide adenine dinucleotide -> 3-Oxodecanoyl-CoA + H+ + Nicotinamide adenine dinucleotide - reduced | cytosol | 1.1.1.35 | WP_089132019.1 or WP_089132391.1 | -
Acetyl-CoA C-acyltransferase (dodecanoyl-CoA) (r) | Acetyl-CoA + Dodecanoyl-CoA (n-C12:0CoA) <-> 3-Oxotetradecanoyl-CoA + Coenzyme A | cytosol | 2.3.1.9 | WP_089133654.1 or WP_089133953.1 | -
3-hydroxyacyl-CoA dehydrogenase (3-oxotetradecanoyl-CoA) | 3-Oxotetradecanoyl-CoA + H+ + Nicotinamide adenine dinucleotide - reduced <-> (S)-3-Hydroxytetradecanoyl-CoA + Nicotinamide adenine dinucleotide | cytosol | 1.1.1.35 | WP_089132391.1 or WP_089133243.1 | -
3-hydroxyacyl-CoA dehydrogenase (3-oxotetradecanoyl-CoA) | (S)-3-Hydroxytetradecanoyl-CoA + Nicotinamide adenine dinucleotide -> 3-Oxotetradecanoyl-CoA + H+ + Nicotinamide adenine dinucleotide - reduced | cytosol | 1.1.1.35 | WP_089132019.1 or WP_089132391.1 | -
Acetyl-CoA C-acyltransferase (tetradecanoyl-CoA) (r) | Acetyl-CoA + Tetradecanoyl-CoA (n-C14:0CoA) <-> 3-Oxohexadecanoyl-CoA + Coenzyme A | cytosol | 2.3.1.9 | WP_089133654.1 or WP_089133953.1 | -
3-hydroxyacyl-CoA dehydrogenase (3-oxohexadecanoyl-CoA) | 3-Oxohexadecanoyl-CoA + H+ + Nicotinamide adenine dinucleotide - reduced <-> (S)-3-Hydroxyhexadecanoyl-CoA + Nicotinamide adenine dinucleotide | cytosol | 1.1.1.35 | WP_089132391.1 or WP_089133243.1 | -
3-hydroxyacyl-CoA dehydrogenase (3-oxohexadecanoyl-CoA) | (S)-3-Hydroxyhexadecanoyl-CoA + Nicotinamide adenine dinucleotide -> 3-Oxohexadecanoyl-CoA + H+ + Nicotinamide adenine dinucleotide - reduced | cytosol | 1.1.1.35 | WP_089132019.1 or WP_089132391.1 | -
Acetyl-CoA acyltransferase (hexadecanoyl-CoA), (r) | 3-Oxooctadecanoyl-CoA + Coenzyme A <-> Acetyl-CoA + Palmitoyl-CoA (n-C16:0CoA) | cytosol | - | WP_089133654.1 or WP_089133953.1 | -
Acetyl-CoA carboxylase | Acetyl-CoA + ATP + Bicarbonate -> ADP + H+ + Malonyl-CoA + Phosphate | cytosol | 6.4.1.2 | WP_089131892.1 and WP_089132741.1 and WP_089133927.1 and WP_089134884.1 | -
Malonyl-CoA-ACP transacylase | Acyl carrier protein + Malonyl-CoA <-> Coenzyme A + Malonyl-[acyl-carrier protein] | cytosol | 2.3.1.86 | WP_089132493.1 | -
Fatty acid biosynthesis (n-C12:0) | Acetoacetyl-ACP + 14 H+ + 4 Malonyl-[acyl-carrier protein] + 10 Nicotinamide adenine dinucleotide phosphate - reduced -> 4 Acyl carrier protein + 4 CO2 + Dodecanoyl-ACP (n-C12:0ACP) + 5 H2O + 10 Nicotinamide adenine dinucleotide phosphate | cytosol | - | WP_089132490.1 and WP_089132492.1 and WP_089132807.1 and WP_089134817.1 | -
Acetyl-CoA ACP transacylase | Acyl carrier protein + Acetyl-CoA <-> Acetyl-ACP + Coenzyme A | cytosol | 2.3.1.86 | WP_089132159.1 or WP_089132490.1 or WP_089132933.1 or WP_089134044.1 or (WP_089132491.1 and WP_089134044.1) | -
Beta-ketoacyl-ACP synthase | Acetyl-ACP + H+ + Malonyl-[acyl-carrier protein] -> Acyl carrier protein + Acetoacetyl-ACP + CO2 | cytosol | 2.3.1.86 | WP_089132159.1 or WP_089132490.1 or WP_089134044.1 | -
Fatty acid biosynthesis (n-C14:0) | Acetoacetyl-ACP + 17 H+ + 5 Malonyl-[acyl-carrier protein] + 12 Nicotinamide adenine dinucleotide phosphate - reduced -> 5 Acyl carrier protein + 5 CO2 + 6 H2O + Myristoyl-ACP (n-C14:0ACP) + 12 Nicotinamide adenine dinucleotide phosphate | cytosol | - | WP_089132490.1 and WP_089132492.1 and WP_089132807.1 and WP_089134817.1 | -
Fatty acid biosynthesis (n-C16:0) | Acetoacetyl-ACP + 20 H+ + 6 Malonyl-[acyl-carrier protein] + 14 Nicotinamide adenine dinucleotide phosphate - reduced -> 6 Acyl carrier protein + 6 CO2 + 7 H2O + 14 Nicotinamide adenine dinucleotide phosphate + Palmitoyl-ACP (n-C16:0ACP) | cytosol | - | WP_089132490.1 and WP_089132492.1 and WP_089132807.1 and WP_089134817.1 | -
3-hydroxy-myristoyl-ACP synthesis | Dodecanoyl-ACP (n-C12:0ACP) + 2 H+ + Malonyl-[acyl-carrier protein] + Nicotinamide adenine dinucleotide phosphate - reduced -> (R)-3-Hydroxytetradecanoyl-[acyl-carrier protein] + Acyl carrier protein + CO2 + Nicotinamide adenine dinucleotide phosphate | cytosol | - | WP_089132490.1 and WP_089132492.1 | -
Beta-ketoacyl-ACP synthase (2) | Acetyl-CoA + H+ + Malonyl-[acyl-carrier protein] -> Acetoacetyl-ACP + CO2 + Coenzyme A | cytosol | 2.3.1.180 | WP_089132159.1 or WP_089132490.1 or WP_089134044.1 | -
Malonyl-ACP decarboxylase | H+ + Malonyl-[acyl-carrier protein] -> Acetyl-ACP + CO2 | cytosol | 4.1.1.87 | WP_089132159.1 or WP_089132490.1 or WP_089134044.1 | -
Acetyl-CoA C-acyltransferase (decanoyl-CoA) (r) | 3-Oxododecanoyl-CoA + Coenzyme A -> Acetyl-CoA + Decanoyl-CoA (n-C10:0CoA) | cytosol | 2.3.1.9 | WP_089133654.1 or WP_089133953.1 | -
3-hydroxyacyl-CoA dehydrogenase (3-oxododecanoyl-CoA) | 3-Oxododecanoyl-CoA + H+ + Nicotinamide adenine dinucleotide - reduced <-> (S)-3-Hydroxydodecanoyl-CoA + Nicotinamide adenine dinucleotide | cytosol | 1.1.1.35 | WP_089132391.1 or WP_089133243.1 | -
3-hydroxyacyl-CoA dehydrogenase (3-oxododecanoyl-CoA) | (S)-3-Hydroxydodecanoyl-CoA + Nicotinamide adenine dinucleotide -> 3-Oxododecanoyl-CoA + H+ + Nicotinamide adenine dinucleotide - reduced | cytosol | 1.1.1.35 | WP_089132019.1 or WP_089132391.1 | -
3-hydroxyacyl-CoA dehydrogenase (3-oxooctadecanoyl-CoA), peroxisomal | 3-Oxooctadecanoyl-CoA + H+ + Nicotinamide adenine dinucleotide - reduced <-> (S)-3-Hydroxyoctadecanoyl-CoA + Nicotinamide adenine dinucleotide | cytosol | 1.1.1.35 | WP_089132391.1 or WP_089133243.1 | -
3-hydroxyacyl-CoA dehydrogenase (3-oxooctadecanoyl-CoA) | (S)-3-Hydroxyoctadecanoyl-CoA + Nicotinamide adenine dinucleotide -> 3-Oxooctadecanoyl-CoA + H+ + Nicotinamide adenine dinucleotide - reduced | cytosol | 1.1.1.35 | WP_089132391.1 | -

Subsystem: Membrane Lipid Metabolism